Leukotriene B4 biosynthesis in Pomatostomus ruficeps

Class: Lipid metabolism. Proteins placed by automatic annotation (unreviewed entries).

Member: leukotriene-A4 hydrolase (EC 3.3.2.6). Genes: Lta4h (POSRUF_R05728, A0A7L2TML2)
  leukotriene A4 + H2O = leukotriene B4 [RHEA:22324]
